# Multi-process regulation > UPR (Unfolded Protein Response) signalling > S1P/S2P-bZIP17/28 pathway > transcription factor protease (S2P)

Organism: Oryza sativa Japonica Group
Source: MapMan bin assignment (MapMan store resource 541)

Genes assigned to this bin (1):
- LOC4324173 (membrane-bound transcription factor site-2 protease homolog)

Identifier: 27.11.2.2
Parent bin: Multi-process regulation > UPR (Unfolded Protein Response) signalling > S1P/S2P-bZIP17/28 pathway
